Organism: Coffea canephora
Source: MapMan bin assignment (PLAZA 5.0)

Genes assigned to this bin (1):
- Cc05_g01690

MapMan bin: Solute transport > primary active transport > V-type ATPase complex > peripheral V1 subcomplex > subunit C
Identifier: 24.1.1.2.3
Parent bin: Solute transport > primary active transport > V-type ATPase complex > peripheral V1 subcomplex
